# Chromatin organisation > post-translational histone modification > histone lysine methylation > JmjC group histone demethylase activities > histone demethylase (PKDM11)

Organism: Actinidia chinensis
Source: MapMan bin assignment (PLAZA 5.0)

Genes assigned to this bin (1):
- Actinidia19342

Identifier: 12.3.3.8.7
Parent bin: Chromatin organisation > post-translational histone modification > histone lysine methylation > JmjC group histone demethylase activities
